Organism: Allium sativum
Source: MapMan bin assignment (PLAZA 5.0)

Genes assigned to this bin (2):
- Asa4G04088
- Asa5G02763

MapMan bin: Amino acid metabolism > degradation > branched-chain amino acid > branched-chain alpha-keto acid dehydrogenase complex > E1 2-oxoisovalerate dehydrogenase subcomplex > subunit beta
Identifier: 4.2.7.2.1.2
Parent bin: Amino acid metabolism > degradation > branched-chain amino acid > branched-chain alpha-keto acid dehydrogenase complex > E1 2-oxoisovalerate dehydrogenase subcomplex
